L-isoleucine biosynthesis in Botryotinia calthae

Class: Amino-acid biosynthesis. Proteins placed by automatic annotation (unreviewed entries).

Sub-pathway: 2-oxobutanoate from L-threonine
Step 1 of 1: threonine ammonia-lyase (EC 4.3.1.19). Genes: BOTCAL_0146g00190 (A0A4Y8D2N3)
  L-threonine = 2-oxobutanoate + NH4(+) [RHEA:22108]

Sub-pathway: L-isoleucine from 2-oxobutanoate
Step 1 of 4: acetolactate synthase (EC 2.2.1.6). Genes: BOTCAL_0023g00260 (A0A4Y8DER3)
  2 pyruvate + H(+) = (2S)-2-acetolactate + CO2 [RHEA:25249]
Step 2 of 4: ketol-acid reductoisomerase (NADP(+)) (EC 1.1.1.86); ketol-acid reductoisomerase [NAD(P)(+)] (EC 1.1.1.383). Genes: BOTCAL_0063g00020 (A0A4Y8D9J7)
  (2R)-2,3-dihydroxy-3-methylbutanoate + NADP(+) = (2S)-2-acetolactate + NADPH + H(+) [RHEA:22068]
  (2R,3R)-2,3-dihydroxy-3-methylpentanoate + NADP(+) = (S)-2-ethyl-2-hydroxy-3-oxobutanoate + NADPH + H(+) [RHEA:13493]
Step 3 of 4: dihydroxy-acid dehydratase (EC 4.2.1.9). Genes: BOTCAL_0269g00010 (A0A4Y8CYD6), BOTCAL_0269g00130 (A0A4Y8CYK2)
  (2R,3R)-2,3-dihydroxy-3-methylpentanoate = (S)-3-methyl-2-oxopentanoate + H2O [RHEA:27694]
  (2R)-2,3-dihydroxy-3-methylbutanoate = 3-methyl-2-oxobutanoate + H2O [RHEA:24809]

Not placed at a step:
Other members. Genes: BOTCAL_0366g00110 (A0A4Y8CS12)
